Organism: Breznakiella homolactica RmG30, genome GCF_016616095.2 (Spirochaetota); 5 of 7 orthologous groups of one pathway present.

- PncA, Ureidoacrylate amidohydrolase (COG1335; EC 3.5.1.110): JFL75_RS00355 (WP_215624725.1, 247 aa), JFL75_RS02595 (WP_215625138.1, 210 aa), JFL75_RS07405 (WP_215626040.1, 164 aa)
  (1) (Z)-3-ureidoacrylate + H2O + H(+) = (Z)-3-aminoacrylate + NH4(+) + CO2. (2) (Z)-2-methylureidoacrylate + H2O + H(+) = (Z)-2-methylaminoacrylate + NH4(+) + CO2
- RidA, Enamine deaminase RidA (COG0251; EC 3.5.99.10): JFL75_RS02610 (WP_215625141.1, 126 aa), JFL75_RS06085 (WP_215625798.1, 153 aa), JFL75_RS10950 (WP_215626730.1, 128 aa), JFL75_RS18695 (WP_215628188.1, 125 aa), JFL75_RS20630 (WP_215628547.1, 156 aa), JFL75_RS20635 (WP_215628548.1, 154 aa)
  (1) 2-iminobutanoate + H2O = 2-oxobutanoate + NH4(+). (2) 2-iminopropanoate + H2O = pyruvate + NH4(+)
- NfnB, Malonic semialdehyde reductase (COG0778; EC 1.1.1.298): JFL75_RS01745 (WP_215624980.1, 212 aa), JFL75_RS02310 (WP_215625085.1, 232 aa), JFL75_RS02695 (WP_215625158.1, 175 aa), JFL75_RS07695 (WP_215626098.1, 221 aa), JFL75_RS08350 (WP_215626226.1, 242 aa), JFL75_RS09375 (WP_215626421.1, 174 aa), JFL75_RS10135 (WP_223292820.1, 181 aa), JFL75_RS13925 (WP_215627281.1, 368 aa), JFL75_RS14165 (WP_215627327.1, 196 aa), JFL75_RS15335 (WP_215627552.1, 175 aa), JFL75_RS15455 (WP_215627576.1, 205 aa)
  3-hydroxypropanoate + NADP(+) = 3-oxopropanoate + NADPH + H(+)
- RutF, NADH-flavin reductase (COG1853; EC 1.5.1.42): JFL75_RS00785 (WP_215624805.1, 213 aa), JFL75_RS01715 (WP_215624974.1, 192 aa), JFL75_RS06605 (WP_215625895.1, 179 aa)
  FMNH2 + NAD(+) = FMN + NADH + 2 H(+)
- UraA, Xanthine/uracil permease (COG2233): JFL75_RS14635 (WP_215627419.1, 429 aa)
Not found in this genome: SsuD (COG2141), YdfG (COG4221)

Pathway or system: Pyrimidine degradation.
